One subsystem of EMBL GEMs Cyanobacterium aponinum PCC 10605, a genome-scale metabolic model of Cyanobacterium aponinum PCC 10605: 4 reactions and 4 genes.
The model file names no subsystems; reactions are grouped by the subsystem or pathway that their identifiers have in BiGG, VMH, KEGG or MetaCyc, so a group may be only a fragment of its pathway.

reaction | equation | compartment | EC | gene rule | PMID
Malic enzyme (NADP) | L-Malate + NADP+ => CO2 + NADPH + Pyruvate | cytosol | 1.1.1.40 | WP_015220369.1 | -
Inorganic diphosphatase | H2O + Diphosphate => H+ + 2 Phosphate | cytosol | 3.6.1.1 | WP_015219281.1 or WP_015220372.1 | -
Inorganic triphosphatase | H2O + Inorganic triphosphate => H+ + Phosphate + Diphosphate | cytosol | 3.6.1.25 | WP_015219281.1 | -
Phosphoenolpyruvate carboxylase | CO2 + H2O + Phosphoenolpyruvate => H+ + Oxaloacetate + Phosphate | cytosol | 4.1.1.31 | WP_041922510.1 | -

Subsystem: Anaplerotic Reactions